Pathway: Flagellar assembly - Tritonibacter mobilis
KEGG pathway rmb02040
Organism: Tritonibacter mobilis (Prokaryotes > Bacteria > Alphaproteobacteria > Tritonibacter)
Projected from a reference pathway through KEGG orthologs, so not all of it need apply to this organism.
Class: Cellular Processes > Cell motility

## Genes
  K529_015110: flagellar hook-basal body protein FliE [K02408]
  K529_015030: flagellar M-ring protein FliF [K02409]
  K529_008335: flagellar motor switch protein FliG [K02410]
  fliI (K529_015125): flagellar protein export ATPase FliI [K02412; EC 7.4.2.8]
  K529_015035: flagellar basal body protein FliL [K02415]
  K529_015080: flagellar basal body-associated protein FliL [K02415]
  K529_006050: hypothetical protein [K02416]
  K529_015020: hypothetical protein [K02417]
  K529_015015: flagellar biosynthetic protein FliP [K02419]
  K529_015105: flagellar biosynthetic protein FliQ [K02420]
  K529_015065: flagellar biosynthesis protein FliR [K02421]
  K529_015060: flagellar biosynthesis protein FlhA [K02400]
  K529_015070: flagellar biosynthesis protein FlhB [K02401]
  flgA (K529_015090): flagellar biosynthesis protein FlgA [K02386]
  flgB (K529_015120): flagellar biosynthesis protein FlgB [K02387]
  flgC (K529_015115): flagellar basal-body rod protein FlgC [K02388]
  flgD (K529_015165): flagellar basal body rod modification protein [K02389]
  K529_014995: flagellar biosynthesis protein FlgE [K02390]
  flgF (K529_015100): flagellar biosynthesis protein FlgF [K02391]
  flgG (K529_015095): flagellar basal-body rod protein FlgG [K02392]
  K529_015085: flagellar basal body L-ring protein [K02393]
  flgI (K529_015010): flagellar biosynthesis protein FlgA [K02394]
  K529_015155: flagellar biosynthesis protein FlgJ [K02395]
  K529_015000: flagellar biosynthesis protein FlgK [K02396]
  K529_015005: flagellar biosynthesis protein FlgL [K02397]
  K529_008180: flagellin [K02406]
  K529_008185: flagellin [K02406]
  K529_008190: flagellin [K02406]
  K529_014645: flagellin [K02406]
  K529_015145: flagellin [K02406]
  K529_019145: flagellin [K02406]
  K529_015050: flagellar motor stator protein MotA [K02556]
  K529_014990: chemotaxis protein MotB [K02557]
  K529_003195: RNA polymerase sigma factor RpoD [K03086]
